EMBL GEMs Salinibacter ruber DSM 13855 DSM 13855 M31: Membrane Metabolism
Organism: Salinibacter ruber DSM 13855 DSM 13855 M31
10 reactions and 1 gene.
The model file names no subsystems; reactions are grouped by the subsystem or pathway that their identifiers have in BiGG, VMH, KEGG or MetaCyc, so a group may be only a fragment of its pathway.

reaction | equation | compartment | EC | gene rule | PMID
FASm220 | 3 H+ + (S)-Methylmalonyl-CoA + 2 NADPH + Arachidic acid => CO2 + CoA + H2O + 2 NADP+ + Methyl behenic acid | cytosol | - | YP_445496.1 | -
FASm240 | 3 H+ + (S)-Methylmalonyl-CoA + 2 NADPH + Methyl behenic acid => CO2 + CoA + H2O + 2 NADP+ + Dimethyl lignoceric acid | cytosol | - | YP_445496.1 | -
FASm260 | 3 H+ + (S)-Methylmalonyl-CoA + 2 NADPH + Dimethyl lignoceric acid => CO2 + CoA + H2O + 2 NADP+ + Tri-methyl hexacosanoate | cytosol | - | YP_445496.1 | -
FASm280 | 3 H+ + (S)-Methylmalonyl-CoA + 2 NADPH + Tri-methyl hexacosanoate => CO2 + CoA + H2O + 2 NADP+ + Tetra-methyl octacosanoate | cytosol | - | YP_445496.1 | -
PDIMAS | 2 H+ + 2 Tetra-methyl octacosanoate + Phthiocerol A => 2 H2O + Phthiocerol dimycocerosate A (Mtb) | cytosol | - | - | -
GGLUCT2 | 5 L Glutamyl L alanine => L-Alanine + 5-Oxoproline | cytosol | - | - | -
PREPTHS | 14 H+ + 2 Malonyl-CoA + 2 (S)-Methylmalonyl-CoA + 10 NADPH + Eicosanoyl-ACP (n-C20:0) => 2 CO2 + 4 CoA + 5 H2O + 10 NADP+ + Phthiocerol precursor bound ACP | cytosol | - | - | -
PREPHACPH | H2O + Phthiocerol precursor bound ACP => Acyl carrier protein + H+ + Phthiocerol precursor | cytosol | - | - | -
PHTHDLS | H+ + Phthiocerol precursor => CO2 + Phthiodolone | cytosol | - | - | -
PHTHS | S-Adenosyl-L-methionine + NADPH + Phthiodolone => S-Adenosyl-L-homocysteine + NADP+ + Phthiocerol A | cytosol | - | - | -